Methylglyoxal degradation in Dickeya parazeae Ech586

Class: Secondary metabolite metabolism. Proteins placed by automatic annotation (unreviewed entries).

Sub-pathway: (R)-lactate from methylglyoxal
Step 1 of 2: lactoylglutathione lyase (EC 4.4.1.5). Genes: Dd586_1671 (D2BXT3)
  (R)-S-lactoylglutathione = methylglyoxal + glutathione [RHEA:19069]
Step 2 of 2: hydroxyacylglutathione hydrolase (EC 3.1.2.6). Genes: gloB (Dd586_3159, D2BUE7)
  an S-(2-hydroxyacyl)glutathione + H2O = a 2-hydroxy carboxylate + glutathione + H(+) [RHEA:21864]
